Nitrate reduction (assimilation) in Mycobacterium engbaekii

Class: Nitrogen metabolism. Proteins placed by automatic annotation (unreviewed entries).

Member: assimilatory sulfite reductase (ferredoxin) (EC 1.8.7.1). Genes: AWC02_01160 (A0A1X1UBA4)
  hydrogen sulfide + 6 oxidized [2Fe-2S]-[ferredoxin] + 3 H2O = sulfite + 6 reduced [2Fe-2S]-[ferredoxin] + 7 H(+) [RHEA:23132]
